MapMan bin: Multi-process regulation > G-protein-dependent signalling
Species: Populus trichocarpa
Database: MapMan bin assignment (PLAZA 5.0)
Identifier: 27.9
Parent bin: Multi-process regulation
Child terms with annotated genes: Multi-process regulation > G-protein-dependent signalling > G-protein coupled receptor (GPCR) (1); Multi-process regulation > G-protein-dependent signalling > heterotrimeric G-protein complex (19); Multi-process regulation > G-protein-dependent signalling > G-protein signalling regulator (RGS1) (1)

Multi-process regulation > G-protein-dependent signalling > G-protein coupled receptor (GPCR) (1):
- LOC7454267 (G-protein coupled receptor 1)

Multi-process regulation > G-protein-dependent signalling > heterotrimeric G-protein complex (19):
LOC127904360 LOC18097863 LOC18100327 LOC18105601 LOC7454004 LOC7456103 LOC7456380 LOC7456407 LOC7463147 LOC7463707 LOC7469163 LOC7469987 LOC7473119 LOC7476677 LOC7476791 LOC7476870 LOC7480009 LOC7491983 LOC7492144

Multi-process regulation > G-protein-dependent signalling > G-protein signalling regulator (RGS1) (1):
- LOC7494800 (regulator of G-protein signaling 1)
